Thiamine metabolism - Algoriphagus halophilus
KEGG pathway ahap00730
Organism: Algoriphagus halophilus (Prokaryotes > Bacteria > Bacteroidota > Algoriphagus)
Genes are placed on KEGG's reference pathway by orthology. The organism may not use every step.
Only part of this genome's gene assignments is listed here.
Class: Metabolism > Metabolism of cofactors and vitamins

Reactions:
- Thiamin monophosphate => Thiamine. Thiamin monophosphate + H2O <=> Thiamine + Orthophosphate (R02135, EC 3.1.3.100). Catalysed by ribosome biogenesis GTPase / thiamine phosphate phosphatase: rsgA (V8V91_25760).
- Thiamin diphosphate => Thiamin monophosphate. Thiamin diphosphate + H2O <=> Thiamin monophosphate + Orthophosphate (R00615, EC 3.6.1.-). Catalysed by ribosome biogenesis GTPase / thiamine phosphate phosphatase: rsgA.
- D-Glyceraldehyde 3-phosphate + Pyruvate => 1-Deoxy-D-xylulose 5-phosphate. Pyruvate + D-Glyceraldehyde 3-phosphate <=> 1-Deoxy-D-xylulose 5-phosphate + CO2 (R05636, EC 2.2.1.7). Catalysed by 1-deoxy-D-xylulose-5-phosphate synthase: dxs (V8V91_16370).
